GMP biosynthesis in Bifidobacterium thermophilum RBL67

Class: Purine metabolism. Proteins placed by automatic annotation (unreviewed entries).

Sub-pathway: GMP from XMP (L-Gln route)
Step 1 of 1: GMP synthase (glutamine-hydrolyzing) (EC 6.3.5.2). Genes: guaA (D805_0901, M4RF34)
  XMP + L-glutamine + ATP + H2O = GMP + L-glutamate + AMP + diphosphate + 2 H(+) [RHEA:11680]
